Pathway: C5-Branched dibasic acid metabolism - Rhodomicrobium vannielii
KEGG pathway rva00660
Organism: Rhodomicrobium vannielii (Prokaryotes > Bacteria > Alphaproteobacteria > Rhodomicrobium)
Genes are placed on KEGG's reference pathway by orthology. The organism may not use every step.
Class: Metabolism > Carbohydrate metabolism

## Isoleucine biosynthesis, pyruvate => 2-oxobutanoate (module M00535, partly present)
Step 1: Pyruvate => (R)-2-Methylmalate. Reaction R07399. No gene is listed for this step.
Step 2: (R)-2-Methylmalate <=> 2-Methylmaleate. (R)-2-Methylmalate <=> 2-Methylmaleate + H2O (R03896, EC 4.2.1.35). Catalysed by 3-isopropylmalate/(R)-2-methylmalate dehydratase large subunit: Rvan_3357; 3-isopropylmalate/(R)-2-methylmalate dehydratase small subunit: Rvan_2620.
Step 3: 2-Methylmaleate <=> D-erythro-3-Methylmalate. 2-Methylmaleate + H2O <=> D-erythro-3-Methylmalate (R03898, EC 4.2.1.35). Catalysed by 3-isopropylmalate/(R)-2-methylmalate dehydratase large subunit: Rvan_3357; 3-isopropylmalate/(R)-2-methylmalate dehydratase small subunit: Rvan_2620.
Step 4: D-erythro-3-Methylmalate <=> 2-Oxobutanoate. 2-Oxobutanoate + CO2 + NADH + H+ <=> D-erythro-3-Methylmalate + NAD+ (R00994, EC 1.1.1.85). Catalysed by 3-isopropylmalate dehydrogenase: Rvan_3222.

## Further reactions
- Pyruvate => (S)-2-Acetolactate. (S)-2-Acetolactate + CO2 <=> 2 Pyruvate (R00226, EC 2.2.1.6). Catalysed by acetolactate synthase I/II/III large subunit: Rvan_0062, Rvan_2282; acetolactate synthase I/III small subunit: Rvan_2283.
- Propanoyl-CoA + Glyoxylate <=> L-erythro-3-Methylmalyl-CoA (R00934, EC 4.1.3.24). Catalysed by malyl-CoA/(S)-citramalyl-CoA lyase: Rvan_1682.
- L-erythro-3-Methylmalyl-CoA <=> 2-Methylfumaryl-CoA. L-erythro-3-Methylmalyl-CoA <=> 2-Methylfumaryl-CoA + H2O (R05076, EC 4.2.1.148). Catalysed by 2-methylfumaryl-CoA hydratase: Rvan_0096.
- Itaconate <=> Itaconyl-CoA. ATP + Itaconate + CoA <=> ADP + Orthophosphate + Itaconyl-CoA (R02404, EC 6.2.1.5). Catalysed by succinyl-CoA synthetase alpha subunit: Rvan_0650, Rvan_3431; succinyl-CoA synthetase beta subunit: Rvan_0647, Rvan_3430.
- (3S)-Citramalyl-CoA <=> Pyruvate. (3S)-Citramalyl-CoA <=> Acetyl-CoA + Pyruvate (R00237, EC 4.1.3.25). Catalysed by malyl-CoA/(S)-citramalyl-CoA lyase: Rvan_1682.
